One subsystem of Gemmobacter-aquarius (paromita98/RECONSTRUCTION-OF-GENOME-SCALE-METABOLIC-MODEL), a genome-scale metabolic model of Paragemmobacter aquarius: 5 reactions and 1 gene.

1. Cytidine aminohydrolase, EC 3.5.4.5, 3.5.4.14
   H2O + H+ + Cytidine → NH3 + Uridine  (cytosol)
   KEGG R01878; MetaNetX MNXR97039

2. Uridine ribohydrolase, EC 3.2.2.3
   H2O + Uridine ⇌ Uracil + D-Ribose  (cytosol)
   Genes: NZ_CP028918_1_1884023_1884955
   KEGG R01080; MetaNetX MNXR105161

3. Uridine ribohydrolase, EC 3.2.2.3
   H2O + Uridine ⇌ Uracil + beta-D-Ribofuranose  (cytosol)
   Genes: NZ_CP028918_1_1884023_1884955

4. Deoxycytidine aminohydrolase, EC 3.5.4.5, 3.5.4.14
   H2O + H+ + Deoxycytidine → NH3 + Deoxyuridine  (cytosol)
   KEGG R02485; MetaNetX MNXR97207

5. 5'-deoxy-5-fluorocytidine aminohydrolase, EC 3.5.4.5, 3.5.4.14
   H2O + H+ + 5'-Deoxy-5-fluorocytidine → NH3 + Doxifluridine  (cytosol)
   KEGG R08221; MetaNetX MNXR111785

Subsystem: pyrimidine ribonucleosides salvage II